# COL2A1
Organism: Macaca mulatta

Receptors in cell-cell communication lists:
DDR1: listed by ConnectomeDB2025; inferred from the human pair; PMID 9659900
DDR2: listed by ConnectomeDB2025; inferred from the human pair; PMID 15544808, 17703188, 9659900
ITGA1: listed by ConnectomeDB2025; inferred from the human pair; PMID 16043429
ITGA10: listed by ConnectomeDB2025; inferred from the human pair; PMID 9685391
ITGA2: listed by ConnectomeDB2025; inferred from the human pair; PMID 10713152, 16043429, 7520045, 7688313
ITGB1: listed by ConnectomeDB2025; inferred from the human pair; PMID 30854241, 7520045, 9685391
OSCAR: listed by ConnectomeDB2025; inferred from the human pair; PMID 21841309